EMBL GEMs Mycobacterium chlorophenolicum DSM 43826: Vitamins and Cofactor Biosynthesis
Organism: Mycobacterium chlorophenolicum DSM 43826
7 reactions and 5 genes.
The model file names no subsystems; reactions are grouped by the subsystem or pathway that their identifiers have in BiGG, VMH, KEGG or MetaCyc, so a group may be only a fragment of its pathway.

- Coenzyme A + H2O -> 2 H+ + Pantetheine 4'-phosphate + Adenosine 3',5'-bisphosphate in the cytosol. Acyl Carrier Protein Synthase (EC 3.6.1.-), encoded by WP_048471943.1.
- 4-Amino-5-hydroxymethyl-2-methylpyrimidine + CTP -> 4-Amino-2-methyl-5-phosphomethylpyrimidine + CDP + H+ in the cytosol. Hydroxymethylpyrimidine kinase (CTP), encoded by WP_048470448.1.
- 4-Amino-5-hydroxymethyl-2-methylpyrimidine + UTP -> 4-Amino-2-methyl-5-phosphomethylpyrimidine + H+ + UDP in the cytosol. Hydroxymethylpyrimidine kinase (UTP), encoded by WP_048470448.1.
- 4-Amino-5-hydroxymethyl-2-methylpyrimidine + GTP -> 4-Amino-2-methyl-5-phosphomethylpyrimidine + GDP + H+ in the cytosol. Hydroxymethylpyrimidine kinase (GTP), encoded by WP_048470448.1.
- 2-C-methyl-D-erythritol 2,4-cyclodiphosphate + H+ + Ferredoxin (reduced form 4:2) -> 1-hydroxy-2-methyl-2-(E)-butenyl 4-diphosphate + H2O + Ferredoxin (oxidized form 4:2) in the cytosol. 2C-methyl-D-erythritol 2,4 cyclodiphosphate dehydratase, encoded by WP_048470012.1.
- Flavin adenine dinucleotide reduced + H+ + 5,10-Methylenetetrahydrofolate -> 5-Methyltetrahydrofolate + Flavin adenine dinucleotide oxidized in the cytosol. 5,10-methylenetetrahydrofolate reductase (FADH2) (EC 1.7.99.5), encoded by WP_048472550.1.
- D-4'-Phosphopantothenate + CTP + L-Cysteine -> N-((R)-4-Phosphopantothenoyl)-L-cysteine + CDP + H+ + Phosphate in the cytosol. Phosphopantothenate-cysteine ligase (EC 6.3.2.5), encoded by WP_048417832.1.

Genes: WP_048471943.1, WP_048470448.1, WP_048470012.1, WP_048472550.1, WP_048417832.1